Phosphatidylserine biosynthesis in Balaenoptera physalus

Class: Phospholipid metabolism. Proteins placed by automatic annotation (unreviewed entries).

Member: L-serine-phosphatidylethanolamine phosphatidyltransferase (EC 2.7.8.29). Genes: E2I00_019897 (A0A643BSN5)
  a 1,2-diacyl-sn-glycero-3-phosphoethanolamine + L-serine = a 1,2-diacyl-sn-glycero-3-phospho-L-serine + ethanolamine [RHEA:27606]
  1-(1Z-octadecenyl)-2-(4Z,7Z,10Z,13Z,16Z,19Z-docosahexaenoyl)-sn-glycero-3-phosphoethanolamine + L-serine = 1-(1Z-octadecenyl)-2-(4Z,7Z,10Z,13Z,16Z,19Z-docosahexaenoyl)-sn-glycero-3-phospho-L-serine + ethanolamine [RHEA:41496]
  1-octadecanoyl-2-(5Z,8Z,11Z,14Z)-eicosatetraenoyl-sn-glycero-3-phosphoethanolamine + L-serine = 1-octadecanoyl-2-(5Z,8Z,11Z,14Z)-eicosatetraenoyl-sn-glycero-3-phosphoserine + ethanolamine [RHEA:41500]
  1-octadecanoyl-2-(9Z-octadecenoyl)-sn-glycero-3-phosphoethanolamine + L-serine = 1-octadecanoyl-2-(9Z-octadecenoyl)-sn-glycero-3-phospho-L-serine + ethanolamine [RHEA:40795]
  1-octadecanoyl-2-(4Z,7Z,10Z,13Z,16Z,19Z-docosahexaenoyl)-sn-glycero-3-phosphoethanolamine + L-serine = 1-octadecanoyl-2-(4Z,7Z,10Z,13Z,16Z,19Z-docosahexaenoyl)-sn-glycero-3-phosphoserine + ethanolamine [RHEA:41492]
  1-(1Z-octadecenyl)-2-(9Z-octadecenoyl)-sn-glycero-3-phosphoethanolamine + L-serine = 1-(1Z-octadecenyl)-2-(9Z-octadecenoyl)-sn-glycero-3-phospho-L-serine + ethanolamine [RHEA:41600]
  1-hexadecanoyl-2-(4Z,7Z,10Z,13Z,16Z,19Z-docosahexaenoyl)-sn-glycero-3-phosphoethanolamine + L-serine = 1-hexadecanoyl-2-(4Z,7Z,10Z,13Z,16Z,19Z-docosahexaenoyl)-sn-glycero-3-phosphoserine + ethanolamine [RHEA:41488]
  1-(1Z-octadecenyl)-2-(5Z,8Z,11Z,14Z- eicosatetraenoyl)-sn-glycero-3-phosphoethanolamine + L-serine = 1-(1Z-octadecenyl)-2-(5Z,8Z,11Z,14Z-eicosatetraenoyl)-sn-glycero-3-phospho-L-serine + ethanolamine [RHEA:41604]
  1-hexadecanoyl-2-(9Z-octadecenoyl)-sn-glycero-3-phosphoethanolamine + L-serine = 1-hexadecanoyl-2-(9Z-octadecenoyl)-sn-glycero-3-phospho-L-serine + ethanolamine [RHEA:41484]
Member: L-serine-phosphatidylethanolamine phosphatidyltransferase (EC 2.7.8.29). Genes: E2I00_014575 (A0A643CBM6)
  a 1,2-diacyl-sn-glycero-3-phosphoethanolamine + L-serine = a 1,2-diacyl-sn-glycero-3-phospho-L-serine + ethanolamine [RHEA:27606]
  a 1,2-diacyl-sn-glycero-3-phosphocholine + L-serine = a 1,2-diacyl-sn-glycero-3-phospho-L-serine + choline [RHEA:45088]
